MapMan bin: Coenzyme metabolism > iron-sulfur cluster assembly machinery > cytosolic CIA system > assembly phase > electron donor complex
Species: Trochodendron aralioides
Database: MapMan bin assignment (PLAZA 5.0)
Identifier: 7.11.3.1.1
Parent bin: Coenzyme metabolism > iron-sulfur cluster assembly machinery > cytosolic CIA system > assembly phase
Child terms with annotated genes: Coenzyme metabolism > iron-sulfur cluster assembly machinery > cytosolic CIA system > assembly phase > electron donor complex > component DRE2 (2); Coenzyme metabolism > iron-sulfur cluster assembly machinery > cytosolic CIA system > assembly phase > electron donor complex > component TAH18 (1)

Coenzyme metabolism > iron-sulfur cluster assembly machinery > cytosolic CIA system > assembly phase > electron donor complex > component DRE2 (2):
- TAR371G1198
- TAR629G0796

Coenzyme metabolism > iron-sulfur cluster assembly machinery > cytosolic CIA system > assembly phase > electron donor complex > component TAH18 (1):
- TAR629G0236
